# Integrated stress response (ISR) signaling pathway - Histoplasma mississippiense
KEGG pathway aje04156
Organism: Histoplasma mississippiense (Eukaryotes > Fungi > Ascomycetes > Eurotiomycetes)
Genes are placed on KEGG's reference pathway by orthology. The organism may not use every step.
Class: Cellular Processes > Cell growth and death

Genes:
  HCAG_05805: heat shock 70 kDa protein C precursor [K09490; EC 5.6.1.10]
  HCAG_08380: hypothetical protein [K16196; EC 2.7.11.1]
  HCAG_04686: ATP-dependent molecular chaperone HSC82 [K04079]
  HCAG_01189: hypothetical protein [K22758]
  HCAG_01356: hypothetical protein [K23010; EC 3.4.24.-]
  HCAG_07170: similar to lon proteinase [K08675; EC 3.4.21.53]
  HCAG_01136: eukaryotic translation initiation factor 2 alpha subunit [K03237]
  HCAG_04335: similar to eukaryotic translation initiation factor 2 [K03238]
  HCAG_04206: eukaryotic translation initiation factor 2 gamma subunit [K03242]
  HCAG_00872: similar to potential guanine nucleotide exchange factor eIF-2B alpha subunit [K03239]
  HCAG_01946: similar to translation initiation factor eIF-2B beta subunit [K03754]
  HCAG_02205: hypothetical protein [K03241]
  HCAG_02516: hypothetical protein [K03680]
  HCAG_05283: hypothetical protein [K03240]
  HCAG_00807: similar to type 1 protein phosphtase-I [K06269; EC 3.1.3.16]
  HCAG_04841: serine/threonine-protein phosphatase PP1 [K06269; EC 3.1.3.16]
  HCAG_07996: serine/threonine-protein phosphatase PP-Z [K06269; EC 3.1.3.16]
  HCAG_08176: heat shock protein SSC1, mitochondrial precursor [K04043]
  HCAG_06961: heat shock protein 60, mitochondrial precursor [K04077; EC 5.6.1.7]
  HCAG_08094: hypothetical protein [K07203; EC 2.7.11.1]
  HCAG_05366: WD-repeat protein mip1 [K07204]
  HCAG_06154: WD-repeat protein pop3 [K08266]
  HCAG_04626: hypothetical protein [K11137]
  HCAG_07302: hypothetical protein [K20403]
  HCAG_04332: hypothetical protein [K07232; EC 4.3.2.7]
